ecModel_batch (Yeast-Species-GEMs, ec_Kluyveromyces_lactis_GEM): Pentose and glucuronate interconversions
Organism: Kluyveromyces lactis
16 reactions and 11 genes.

- D-glyceraldehyde + H+ + NADPH → glycerol + NADP(+) in the cytoplasm. alcohol dehydrogenase (glycerol, NADP) (EC 1.1.1.-, 1.1.1.21), encoded by YPR1 or GRE3.
- 2-methylbutanal + H+ + NADPH → 2-methylbutanol + NADP(+) in the cytoplasm. aldehyde dehydrogenase (2-methylbutanol, NADP) (EC 1.1.1.-, 1.1.1.2), encoded by KLLA0_E19889g or YPR1 or ADH6.
- H+ + NADPH + phenylacetaldehyde → 2-phenylethanol + NADP(+) in the cytoplasm. aldehyde dehydrogenase (2-phenylethanol, NADP) (EC 1.1.1.2), encoded by KLLA0_E19889g or ADH6.
- 3-methylbutanal + H+ + NADPH → isoamylol + NADP(+) in the cytoplasm. aldehyde dehydrogenase (isoamyl alcohol, NADP) (EC 1.1.1.2), encoded by KLLA0_E19889g or ADH6.
- H+ + isobutyraldehyde + NADPH → isobutanol + NADP(+) in the cytoplasm. aldehyde dehydrogenase (isobutyl alcohol, NADP) (EC 1.1.1.2), encoded by KLLA0_E19889g or ADH6.
- H+ + L-arabinose + NADPH → L-arabinitol + NADP(+) in the cytoplasm. arabinose reductase (EC 1.1.1.-, 1.1.1.21), encoded by GRE3.
- D-glucitol + NAD → D-fructose + H+ + NADH in the cytoplasm. D-sorbitol dehydrogenase (D-fructose producing) (EC 1.1.1.14), encoded by SOR2 or SOR1.
- H+ + methylglyoxal + NADPH → (S)-lactaldehyde + NADP(+) in the cytoplasm. L-lactaldehyde:NADP+ 1-oxidoreductase (EC 1.1.1.-, 1.1.1.21, 1.1.1.265, 1.1.1.283), encoded by GRE3 or GRE2.
- L-glucitol + NAD → H+ + L-sorbose + NADH in the cytoplasm. L-sorbitol dehydrogenase (L-sorbose-producing) (EC 1.1.1.14), encoded by SOR1.
- D-xylose + H+ + NADPH → NADP(+) + xylitol in the cytoplasm. xylose reductase (EC 1.1.1.-, 1.1.1.21), encoded by GRE3.
- NAD + xylitol → D-xylulose + H+ + NADH in the cytoplasm. xylitol dehydrogenase (D-xyulose-forming) (EC 1.1.1.9), encoded by XYL2.
- ATP + D-xylulose → ADP + D-xylulose 5-phosphate + H+ in the cytoplasm. xylulokinase (EC 2.7.1.17), encoded by XKS1.
- D-xylulose 5-phosphate + 2.1368e-07 prot_Q6CN60 → D-ribulose 5-phosphate in the cytoplasm. ribulose 5-phosphate 3-epimerase (reversible) (No1), encoded by RPE1.
- D-ribulose 5-phosphate + 2.1368e-07 prot_Q6CN60 → D-xylulose 5-phosphate in the cytoplasm. ribulose 5-phosphate 3-epimerase (No1), encoded by RPE1.
- D-glucose 1-phosphate + H+ + UTP + 2.9728e-06 prot_Q6CIL7 → diphosphate + UDP-D-glucose in the cytoplasm. UTP-glucose-1-phosphate uridylyltransferase (No1), encoded by KLLA0_F25652g.
- diphosphate + UDP-D-glucose + 4.3745e-05 prot_Q6CIL7 → D-glucose 1-phosphate + H+ + UTP in the cytoplasm. UTP-glucose-1-phosphate uridylyltransferase (reversible) (No1), encoded by KLLA0_F25652g.